D-tagatose 6-phosphate degradation in Thermoclostridium caenicola

Class: Carbohydrate metabolism. Proteins placed by automatic annotation (unreviewed entries).

Sub-pathway: D-glyceraldehyde 3-phosphate and glycerone phosphate from D-tagatose 6-phosphate
Step 1 of 2: tagatose-6-phosphate kinase (EC 2.7.1.144). Genes: SAMN05444373_100863 (A0A1M6DQH2)
  D-tagatofuranose 6-phosphate + ATP = D-tagatofuranose 1,6-bisphosphate + ADP + H(+) [RHEA:12420]
